Organism: Lonicera japonica
Source: MapMan bin assignment (PLAZA 5.0)

Genes assigned to this bin (3):
- Lj4A747T60
- Lj4C80T0
- Lj7A283T26

MapMan bin: Nutrient uptake > nitrogen assimilation > systemic nitrogen signalling > CEP-receptor kinase (CEPR)
Identifier: 25.1.1.2
Parent bin: Nutrient uptake > nitrogen assimilation > systemic nitrogen signalling
